MapMan bin: Cytoskeleton organisation > actin and tubulin folding > post-CCT Tubulin folding pathway > TFC tubulin folding cofactors > cofactor (TFC-A)
Species: Cucumis sativus
Database: MapMan bin assignment (MapMan store resource 536)
Identifier: 20.3.3.1.1
Parent bin: Cytoskeleton organisation > actin and tubulin folding > post-CCT Tubulin folding pathway > TFC tubulin folding cofactors

Genes assigned to this bin (1):
- csav3_6g006410
